# Tryptophan metabolism - Pseudomonas hormoni
KEGG pathway phom00380
Organism: Pseudomonas hormoni (Prokaryotes > Bacteria > other Gammaproteobacteria > Pseudomonas)
Projected from a reference pathway through KEGG orthologs, so not all of it need apply to this organism.
Only part of this genome's gene assignments is listed here.
Class: Metabolism > Amino acid metabolism

## Reactions
  L-Tryptophan => L-Formylkynurenine. L-Tryptophan + Oxygen <=> L-Formylkynurenine (R00678, EC 1.13.11.11). Catalysed by tryptophan 2,3-dioxygenase: kynA (KJF94_00085).
  L-Formylkynurenine => L-Kynurenine. L-Formylkynurenine + H2O <=> Formate + L-Kynurenine (R01959, EC 3.5.1.9). Catalysed by arylformamidase: kynB (KJF94_00080).
  3-Hydroxy-L-kynurenine => 3-Hydroxyanthranilate. 3-Hydroxy-L-kynurenine + H2O <=> 3-Hydroxyanthranilate + L-Alanine (R02668, EC 3.7.1.3). Catalysed by kynureninase: kynU (KJF94_00120).
  3-Hydroxyanthranilate => Cinnavalininate. 2 3-Hydroxyanthranilate + 4 Oxygen <=> Cinnavalininate + 2 Superoxide + 2 Hydrogen peroxide + 2 H+ (R02670, EC 1.11.1.21, 1.11.1.6). Catalysed by catalase: KJF94_18735; catalase-peroxidase: katG (KJF94_09085).
  Indole-3-acetaldehyde => Indole-3-acetate. Indole-3-acetaldehyde + NAD+ + H2O <=> Indole-3-acetate + NADH + H+ (R02678, EC 1.2.1.3). Catalysed by aldehyde dehydrogenase (NAD+): KJF94_14750.
  (Indol-3-yl)acetamide => Indole-3-acetate. (Indol-3-yl)acetamide + H2O <=> Indole-3-acetate + Ammonia (R03096, EC 3.5.1.4). Catalysed by amidase: KJF94_15275.
  3-Indoleacetonitrile => Indole-3-acetate. 3-Indoleacetonitrile + 2 H2O <=> Indole-3-acetate + Ammonia (R03093, EC 3.5.5.1). Catalysed by nitrilase: KJF94_13100.
  L-Formylkynurenine => Formylanthranilate. L-Formylkynurenine + H2O <=> Formylanthranilate + L-Alanine (R03936, EC 3.7.1.3). Catalysed by kynureninase: kynU.
  Formylanthranilate => Anthranilate. Formylanthranilate + H2O <=> Formate + Anthranilate (R00988, EC 3.5.1.9). Catalysed by arylformamidase: kynB.
  L-Kynurenine => Anthranilate. L-Kynurenine + H2O <=> Anthranilate + L-Alanine (R00987, EC 3.7.1.3). Catalysed by kynureninase: kynU.
  3-Hydroxykynurenamine => 4,8-Dihydroxyquinoline. 3-Hydroxykynurenamine + Oxygen <=> 4,8-Dihydroxyquinoline + Ammonia + Hydrogen peroxide (R04907, EC 1.4.3.4). Catalysed by monoamine oxidase: KJF94_24565.
  2-Oxoadipate => Glutaryl-CoA. 2-Oxoadipate + CoA + NAD+ <=> Glutaryl-CoA + CO2 + NADH + H+ (R01933, EC 1.2.1.-). Catalysed by dihydrolipoyl dehydrogenase: lpdA (KJF94_05080), lpdA (KJF94_12860), lpdA (KJF94_26420); 2-oxoglutarate dehydrogenase E2 component (dihydrolipoamide succinyltransferase): odhB (KJF94_05075).
  Glutaryl-CoA => Crotonoyl-CoA. Glutaryl-CoA + Electron-transferring flavoprotein <=> Crotonoyl-CoA + Reduced electron-transferring flavoprotein + CO2 (R02488, EC 1.3.8.6). Catalysed by glutaryl-CoA dehydrogenase: KJF94_27120.
  Crotonoyl-CoA => (S)-3-Hydroxybutanoyl-CoA. (S)-3-Hydroxybutanoyl-CoA <=> Crotonoyl-CoA + H2O (R03026, EC 4.2.1.17). Catalysed by enoyl-CoA hydratase: KJF94_11770; 3-hydroxyacyl-CoA dehydrogenase / enoyl-CoA hydratase / 3-hydroxybutyryl-CoA epimerase: KJF94_05550; 3-hydroxyacyl-CoA dehydrogenase / enoyl-CoA hydratase / 3-hydroxybutyryl-CoA epimerase / enoyl-CoA isomerase: fadB (KJF94_06275).
  (S)-3-Hydroxybutanoyl-CoA => Acetoacetyl-CoA. (S)-3-Hydroxybutanoyl-CoA + NAD+ <=> Acetoacetyl-CoA + NADH + H+ (R01975, EC 1.1.1.35). Catalysed by 3-hydroxyacyl-CoA dehydrogenase / enoyl-CoA hydratase / 3-hydroxybutyryl-CoA epimerase: KJF94_05550; 3-hydroxyacyl-CoA dehydrogenase / enoyl-CoA hydratase / 3-hydroxybutyryl-CoA epimerase / enoyl-CoA isomerase: fadB.
  Acetoacetyl-CoA => Acetyl-CoA. 2 Acetyl-CoA <=> CoA + Acetoacetyl-CoA (R00238, EC 2.3.1.9). Catalysed by acetyl-CoA C-acetyltransferase: KJF94_05545, KJF94_07950, KJF94_08240, KJF94_11045, KJF94_11780, KJF94_29875.
  5-Hydroxy-N-formylkynurenine => 5-Hydroxykynurenine. 5-Hydroxy-N-formylkynurenine + H2O <=> 5-Hydroxykynurenine + Formate (R04911, EC 3.5.1.9). Catalysed by arylformamidase: kynB.
  5-Hydroxykynurenamine => 4,6-Dihydroxyquinoline. 5-Hydroxykynurenamine + H2O + Oxygen <=> 4,6-Dihydroxyquinoline + Ammonia + Hydrogen peroxide + H2O (R04908, EC 1.4.3.4). Catalysed by monoamine oxidase: KJF94_24565.
  Serotonin => 5-Hydroxyindoleacetaldehyde. Serotonin + H2O + Oxygen <=> 5-Hydroxyindoleacetaldehyde + Ammonia + Hydrogen peroxide (R02908, EC 1.4.3.4). Catalysed by monoamine oxidase: KJF94_24565.
  5-Hydroxyindoleacetaldehyde => 5-Hydroxyindoleacetate. 5-Hydroxyindoleacetaldehyde + NAD+ + H2O <=> 5-Hydroxyindoleacetate + H+ + NADH (R04903, EC 1.2.1.3). Catalysed by aldehyde dehydrogenase (NAD+): KJF94_14750.
  Tryptamine => Indole-3-acetaldehyde. Tryptamine + H2O + Oxygen <=> Indole-3-acetaldehyde + Ammonia + Hydrogen peroxide (R02173, EC 1.4.3.4). Catalysed by monoamine oxidase: KJF94_24565.
